Glutathione biosynthesis in Elaeis guineensis

Class: Sulfur metabolism. Proteins placed by automatic annotation (unreviewed entries).

Sub-pathway: glutathione from L-cysteine and L-glutamate
Step 1 of 2: glutamate--cysteine ligase (EC 6.3.2.2). Genes: LOC105044585 (A0A6I9RBV3), LOC105057104 (A0A6I9S5D5)
  L-cysteine + L-glutamate + ATP = gamma-L-glutamyl-L-cysteine + ADP + phosphate + H(+) [RHEA:13285]
Step 2 of 2: glutathione synthase (EC 6.3.2.3). Genes: LOC105045397 (A0A6I9R7T5)
  gamma-L-glutamyl-L-cysteine + glycine + ATP = glutathione + ADP + phosphate + H(+) [RHEA:13557]

Not placed at a step:
Other members. Genes: LOC105045397 (A0A6I9R842)
